# Methane metabolism - Dorea formicigenerans
KEGG pathway dfm00680
Organism: Dorea formicigenerans (Prokaryotes > Bacteria > Clostridia > Dorea)
Derived from the reference map by orthology, which does not show that the pathway is active here.
Class: Metabolism > Energy metabolism

Methane is metabolized principally by methanotrophs and methanogens in the global carbon cycle. Methanotrophs consume methane as the only source of carbon, while methanogens produce methane as a metabolic byproduct. Methylotrophs, which are microorganisms that can obtain energy for growth by oxidizing one-carbon compounds, such as methanol and methane, are situated between methanotrophs and methanogens. Methanogens can obtain energy for growth by converting a limited number of substrates to methane under anaerobic conditions. Three types of methanogenic pathways are known: CO2 to methane, methanol to methane, and acetate to methane. Methanogens use 2-mercaptoethanesulfonate (CoM; coenzyme M) as the terminal methyl carrier in methanogenesis and have four enzymes for CoM biosynthesis. Coenzyme B-Coenzyme M heterodisulfide reductase (Hdr), requiring for the final reaction steps of methanogenic pathway, is divided into two types: cytoplasmic HdrABC in most methanogens and membrane-bound HdrED in Methanosarcina species. In methanotrophs and methyltrophs methane is oxidized to form formaldehyde, which is at the diverging point for further oxidation to CO2 for energy source and assimilation for biosynthesis. There are three pathways that convert formaldehyde to C2 or C3 compounds: serine pathway, ribulose monophosphate pathway, and xylulose monophosphate pathway. The first two pathways are found in prokaryotes and the third is found in yeast. As a special case of methylotrophs, various amines can be used as carbon sources in trimethylamine metabolism.

Serine biosynthesis, glycerate-3P => serine (module M00020, complete in this genome):
(1) 3-Phospho-D-glycerate => 3-Phosphonooxypyruvate. 3-Phospho-D-glycerate + NAD+ <=> 3-Phosphonooxypyruvate + NADH + H+ (R01513, EC 1.1.1.95). Catalysed by D-3-phosphoglycerate dehydrogenase / 2-oxoglutarate reductase: NQ560_08885.
(2) 3-Phosphonooxypyruvate => O-Phospho-L-serine. O-Phospho-L-serine + 2-Oxoglutarate <=> 3-Phosphonooxypyruvate + L-Glutamate (R04173, EC 2.6.1.52). Catalysed by phosphoserine aminotransferase: serC (NQ560_08890).
(3) O-Phospho-L-serine => L-Serine. O-Phospho-L-serine + H2O <=> L-Serine + Orthophosphate (R00582, EC 3.1.3.3). Catalysed by phosphoserine / homoserine phosphotransferase: thrH (NQ560_12250).

Formaldehyde assimilation, ribulose monophosphate pathway (module M00345, partly present):
(1) D-Ribulose 5-phosphate + Formaldehyde => D-arabino-Hex-3-ulose 6-phosphate. Reaction R05338. No gene is listed for this step.
(2) D-arabino-Hex-3-ulose 6-phosphate => D-Fructose 6-phosphate. Reaction R05339. No gene is listed for this step.
(3) D-Fructose 6-phosphate => D-Fructose 1,6-bisphosphate. ATP + D-Fructose 6-phosphate <=> ADP + D-Fructose 1,6-bisphosphate (R00756, EC 2.7.1.11). Catalysed by 6-phosphofructokinase 1: pfkA (NQ560_13295); ATP-dependent phosphofructokinase / diphosphate-dependent phosphofructokinase: NQ560_12160, NQ560_14230.
(4) D-Fructose 1,6-bisphosphate <=> D-Glyceraldehyde 3-phosphate. D-Fructose 1,6-bisphosphate <=> Glycerone phosphate + D-Glyceraldehyde 3-phosphate (R01068, EC 4.1.2.13). Catalysed by fructose-bisphosphate aldolase, class II: fba (NQ560_00860).

Further reactions:
Glycine => L-Serine. 5,10-Methylenetetrahydrofolate + Glycine + H2O <=> Tetrahydrofolate + L-Serine (R00945, EC 2.1.2.1). Catalysed by glycine hydroxymethyltransferase: NQ560_00190, NQ560_06080.
2-Phospho-D-glycerate <=> Phosphoenolpyruvate. 2-Phospho-D-glycerate <=> Phosphoenolpyruvate + H2O (R00658, EC 4.2.1.11). Catalysed by enolase 1/2/3: eno (NQ560_11595).
Acetate <=> Acetyl phosphate. ATP + Acetate <=> ADP + Acetyl phosphate (R00315, EC 2.7.2.1). Catalysed by acetate kinase: NQ560_08035.
Acetyl phosphate <=> Acetyl-CoA. Acetyl-CoA + Orthophosphate <=> CoA + Acetyl phosphate (R00230, EC 2.3.1.8). Catalysed by phosphate acetyltransferase: pta (NQ560_08040).
D-Fructose 1,6-bisphosphate => D-Fructose 6-phosphate. D-Fructose 1,6-bisphosphate + H2O <=> D-Fructose 6-phosphate + Orthophosphate (R00762, EC 3.1.3.11). Catalysed by fructose-1,6-bisphosphatase III: NQ560_04855, NQ560_09365.
L-Serine => 5,10-Methylenetetrahydromethanopterin. L-Serine + 5,6,7,8-Tetrahydromethanopterin <=> 5,10-Methylenetetrahydromethanopterin + Glycine + H2O (R09099, EC 2.1.2.1). Catalysed by glycine hydroxymethyltransferase: NQ560_00190, NQ560_06080.
2-Phospho-D-glycerate <=> 3-Phospho-D-glycerate (R01518, EC 5.4.2.12). Catalysed by 2,3-bisphosphoglycerate-independent phosphoglycerate mutase: gpmI (NQ560_08195).
Acetyl-CoA => Pyruvate. 2 Reduced ferredoxin + Acetyl-CoA + CO2 + 2 H+ <=> 2 Oxidized ferredoxin + Pyruvate + CoA (R01196, EC 1.2.7.1). Catalysed by pyruvate ferredoxin oxidoreductase alpha subunit: porA (NQ560_04065); pyruvate ferredoxin oxidoreductase beta subunit: NQ560_04070; pyruvate ferredoxin oxidoreductase delta subunit: NQ560_04060; pyruvate ferredoxin oxidoreductase gamma subunit: NQ560_04055.

Compounds on the reference map, across all species:
CO2; Pyruvate; Acetyl-CoA; Acetate; Oxaloacetate; Glycine; Glyoxylate; Formate; L-Serine; Formaldehyde; Phosphoenolpyruvate; L-Tyrosine; D-Fructose 6-phosphate; Tetrahydrofolate; Glycerone phosphate; D-Glyceraldehyde 3-phosphate; Methanol; 5,10-Methylenetetrahydrofolate; (S)-Malate; Hydroxypyruvate; Glycerone; 3-Phospho-D-glycerate; D-Ribulose 5-phosphate; Methylamine; Acetyl phosphate; D-Xylulose 5-phosphate; CO; D-Glycerate; 2-Oxoadipate; D-Fructose 1,6-bisphosphate; Tyramine; Dimethylamine; Trimethylamine; Sulfoacetaldehyde; 2-Phospho-D-glycerate; Methanofuran; Coenzyme F420; Formylmethanofuran; O-Phospho-L-serine; S-Formylglutathione; N-Methyl-L-glutamate; Reduced coenzyme F420; Trimethylamine N-oxide; 5,6,7,8-Tetrahydromethanopterin; 5-Formyl-5,6,7,8-tetrahydromethanopterin; Methane; 3-Phosphonooxypyruvate; Coenzyme M; 2-(Methylthio)ethanesulfonate; 5,10-Methenyltetrahydromethanopterin; L-Malyl-CoA; 5,10-Methylenetetrahydromethanopterin; 5-Methyl-5,6,7,8-tetrahydromethanopterin; Coenzyme B; 5-Amino-6-(1-D-ribitylamino)uracil; Coenzyme M 7-mercaptoheptanoylthreonine-phosphate heterodisulfide; 3-Sulfopyruvate; D-arabino-Hex-3-ulose 6-phosphate; (2R)-O-Phospho-3-sulfolactate; (2R)-3-Sulfolactate; S-(Hydroxymethyl)glutathione; (R)-(Homo)2-citrate; 2-Oxopimelate; 2-Oxosuberate; 7-Oxoheptanoic acid; 7-Mercaptoheptanoic acid; 7-Mercaptoheptanoylthreonine; (-)-threo-Iso(homo)2-citrate; (R)-(Homo)3-citrate; (-)-threo-Iso(homo)3-citrate; 5-Methyl-H4SPT; Tetrahydrosarcinapterin; Coenzyme F420-3; Coenzyme F420-1; Coenzyme F420-0; 7,8-Didemethyl-8-hydroxy-5-deazariboflavin; (2S)-Lactyl-2-diphospho-5'-guanosine; (2S)-2-Phospholactate; cis-(Homo)2-aconitate; cis-(Homo)3-aconitate; gamma-Glutamyltyramine; (5-Formylfuran-3-yl)methyl phosphate; [5-(Aminomethyl)furan-3-yl]methyl phosphate; [5-(Aminomethyl)furan-3-yl]methyl diphosphate; (4-{4-[2-(gamma-L-Glutamylamino)ethyl]phenoxymethyl}furan-2-yl)methanamine; 5-Amino-5-(4-hydroxybenzyl)-6-(D-ribitylimino)-5,6-dihydrouracil; Dehydro coenzyme F420-0; Enolpyruvoyl-2-diphospho-5'-guanosine

Modules complete in this genome:
Serine biosynthesis, glycerate-3P => serine (M00020)

Related pathways:
Glycolysis / Gluconeogenesis; Pentose phosphate pathway; Glycine, serine and threonine metabolism; Lysine biosynthesis; Glyoxylate and dicarboxylate metabolism; Other carbon fixation pathways; Riboflavin metabolism; Folate biosynthesis; Nitrogen metabolism; Sulfur metabolism
